L-rhamnose metabolism in Celeribacter marinus

Class: Carbohydrate metabolism. Proteins placed by automatic annotation (unreviewed entries).

Member: L-rhamnose mutarotase (EC 5.1.3.32). Genes: rhaM (IMCC12053_2322, A0A0N7HIV4)
  alpha-L-rhamnose = beta-L-rhamnose [RHEA:25584]
